Malonyl-CoA biosynthesis in Plasmodiophora brassicae

Class: Lipid metabolism. Proteins placed by automatic annotation (unreviewed entries).

Sub-pathway: malonyl-CoA from acetyl-CoA
Step 1 of 1: biotin carboxylase (EC 6.3.4.14); acetyl-CoA carboxylase (EC 6.4.1.2). Genes: PBRA_005461 (A0A0G4INW5)
  N(6)-biotinyl-L-lysyl-[protein] + hydrogencarbonate + ATP = N(6)-carboxybiotinyl-L-lysyl-[protein] + ADP + phosphate + H(+) [RHEA:13501]
  hydrogencarbonate + acetyl-CoA + ATP = malonyl-CoA + ADP + phosphate + H(+) [RHEA:11308]
